CTP biosynthesis via salvage pathway in Flavobacterium xanthum

Class: Pyrimidine metabolism. Proteins placed by automatic annotation (unreviewed entries).

Sub-pathway: CTP from cytidine
Step 1 of 3: uridine/cytidine kinase (EC 2.7.1.48). Genes: SAMN05443669_101852 (A0A1M7EVV9)
  uridine + ATP = UMP + ADP + H(+) [RHEA:16825]
  cytidine + ATP = CMP + ADP + H(+) [RHEA:24674]
